(R)-mevalonate biosynthesis in Natrarchaeobaculum aegyptiacum

Class: Metabolic intermediate biosynthesis. Proteins placed by automatic annotation (unreviewed entries).

Sub-pathway: (R)-mevalonate from acetyl-CoA
Step 3 of 3: hydroxymethylglutaryl-CoA reductase (NADPH) (EC 1.1.1.34). Genes: B1756_11275 (A0A2Z2HSQ6)
  (R)-mevalonate + 2 NADP(+) + CoA = (3S)-3-hydroxy-3-methylglutaryl-CoA + 2 NADPH + 2 H(+) [RHEA:15989]
